MapMan bin: Cytoskeleton organisation > microfilament network > actin-membrane compartment interaction > NET-type actin-membrane nexus protein families > actin-binding protein (NET3)
Species: Calamus simplicifolius
Database: MapMan bin assignment (PLAZA 5.0)
Identifier: 20.2.5.1.3
Parent bin: Cytoskeleton organisation > microfilament network > actin-membrane compartment interaction > NET-type actin-membrane nexus protein families

Genes assigned to this bin (3):
- CALSI_Maker00048178
- CALSI_Maker00035967
- CALSI_Maker00043119
